Glycogen biosynthesis in Rousettus leschenaultii

Class: Glycan biosynthesis. Proteins placed by automatic annotation (unreviewed entries).

Member: glycogen(starch) synthase (EC 2.4.1.11). Genes: Gys2 (W8P615)
  [(1->4)-alpha-D-glucosyl](n) + UDP-alpha-D-glucose = [(1->4)-alpha-D-glucosyl](n+1) + UDP + H(+) [RHEA:18549]
